Isoprenoid biosynthesis in Otariodibacter oris Baika1

Genome GCF_009684715.1 (Gammaproteobacteria); 10 of 18 orthologous groups present.

- GlpA, Glycerol-3-phosphate dehydrogenase (COG0578; EC 1.1.5.3): A6A10_RS00305 (WP_121122895.1, 563 aa)
  a quinone + sn-glycerol 3-phosphate = dihydroxyacetone phosphate + a quinol
- GpsA, Glycerol-3-phosphate dehydrogenase (COG0240; EC 1.1.1.94): A6A10_RS01020 (WP_121123168.1, 336 aa)
  (1) sn-glycerol 3-phosphate + NAD(+) = dihydroxyacetone phosphate + NADH + H(+). (2) sn-glycerol 3-phosphate + NADP(+) = dihydroxyacetone phosphate + NADPH + H(+)
- LldD, Isopentenyl-diphosphate delta-isomerase (COG1304; EC 5.3.3.2): A6A10_RS04115 (WP_121121699.1, 441 aa), A6A10_RS04930 (WP_121121392.1, 381 aa), A6A10_RS04935 (WP_121121390.1, 382 aa)
  isopentenyl diphosphate = dimethylallyl diphosphate
- Dxr, 1-deoxy-D-xylulose 5-phosphate reductoisomerase (COG0743; EC 1.1.1.267): A6A10_RS07480 (WP_121122631.1, 396 aa)
  2-C-methyl-D-erythritol 4-phosphate + NADP(+) = 1-deoxy-D-xylulose 5-phosphate + NADPH + H(+)
- IspA, Geranylgeranyl pyrophosphate synthase (COG0142; EC 2.5.1.10): A6A10_RS03560 (WP_121121916.1, 297 aa), A6A10_RS08375 (WP_121124090.1, 327 aa)
  isopentenyl diphosphate + (2E)-geranyl diphosphate = (2E,6E)-farnesyl diphosphate + diphosphate
- IspD, 2-C-methyl-D-erythritol 4-phosphate cytidylyltransferase (COG1211; EC 2.7.7.60): A6A10_RS03535 (WP_121121926.1, 228 aa)
  2-C-methyl-D-erythritol 4-phosphate + CTP + H(+) = 4-CDP-2-C-methyl-D-erythritol + diphosphate
- IspE, 4-diphosphocytidyl-2-C-methyl-D-erythritol 2-phosphate synthase (COG1947; EC 2.7.1.148): A6A10_RS04625 (WP_121122276.1, 282 aa)
  4-CDP-2-C-methyl-D-erythritol + ATP = 4-CDP-2-C-methyl-D-erythritol 2-phosphate + ADP + H(+)
- IspF, 2-C-methyl-D-erythritol 2,4-cyclodiphosphate synthase (COG0245; EC 4.6.1.12): A6A10_RS03540 (WP_121121924.1, 158 aa)
  4-CDP-2-C-methyl-D-erythritol 2-phosphate = 2-C-methyl-D-erythritol 2,4-cyclic diphosphate + CMP
- IspG, 4-hydroxy-3-methylbut-2-enyl diphosphate synthase IspG/GcpE (COG0821; EC 1.17.7.1;EC 1.17.7.3): A6A10_RS06100 (WP_170143745.1, 369 aa)
  (2E)-4-hydroxy-3-methylbut-2-enyl diphosphate + 2 oxidized [2Fe-2S]-[ferredoxin] + H2O = 2-C-methyl-D-erythritol 2,4-cyclic diphosphate + 2 reduced [2Fe-2S]-[ferredoxin] + H(+); (2E)-4-hydroxy-3-methylbut-2-enyl diphosphate + oxidized [flavodoxin] + H2O + 2 H(+) = 2-C-methyl-D-erythritol 2,4-cyclic diphosphate + reduced [flavodoxin]
- IspH, 4-Hydroxy-3-methylbut-2-enyl diphosphate reductase IspH (COG0761; EC 1.17.7.4): A6A10_RS00565 (WP_121122994.1, 314 aa)
  (1) isopentenyl diphosphate + 2 oxidized [2Fe-2S]-[ferredoxin] + H2O = (2E)-4-hydroxy-3-methylbut-2-enyl diphosphate + 2 reduced [2Fe-2S]-[ferredoxin] + 2 H(+). (2) dimethylallyl diphosphate + 2 oxidized [2Fe-2S]-[ferredoxin] + H2O = (2E)-4-hydroxy-3-methylbut-2-enyl diphosphate + 2 reduced [2Fe-2S]-[ferredoxin] + 2 H(+)
Not found in this genome: DAK1 (COG2376), GldA (COG0371), PksG (COG3425), HMG1 (COG1257), ERG12 (COG1577), ERG8 (COG3890), MVD1 (COG3407), Idi (COG1443)
